# Carbon fixation in photosynthetic organisms - Pendulispora rubella
KEGG pathway prue00710
Organism: Pendulispora rubella (Prokaryotes > Bacteria > Myxococcota > Pendulispora)
The steps and any description are KEGG's general ones. This genome's genes are matched to them by orthology.
Class: Metabolism > Energy metabolism

CAM (Crassulacean acid metabolism), dark (module M00168, complete in this genome):
1. Phosphoenolpyruvate + CO2 => Oxaloacetate. Orthophosphate + Oxaloacetate <=> H2O + Phosphoenolpyruvate + CO2 (R00345, EC 4.1.1.31). Catalysed by phosphoenolpyruvate carboxylase: LVJ94_09740.
2. Oxaloacetate => (S)-Malate. (S)-Malate + NAD+ <=> Oxaloacetate + NADH + H+ (R00342, EC 1.1.1.37). Catalysed by malate dehydrogenase: mdh (LVJ94_12505).

CAM (Crassulacean acid metabolism), light (module M00169, complete in this genome):
1. (S)-Malate <=> Pyruvate + CO2. (S)-Malate + NADP+ <=> Pyruvate + CO2 + NADPH + H+ (R00216, EC 1.1.1.40). Catalysed by malate dehydrogenase (oxaloacetate-decarboxylating)(NADP+): LVJ94_30060.
2. Pyruvate => Phosphoenolpyruvate. ATP + Pyruvate + Orthophosphate <=> AMP + Phosphoenolpyruvate + Diphosphate (R00206, EC 2.7.9.1). Catalysed by pyruvate, orthophosphate dikinase: ppdK (LVJ94_09115).

Reductive pentose phosphate cycle (Calvin cycle) (module M00165, partly present):
1. CO2 + D-Ribulose 1,5-bisphosphate => 3-Phospho-D-glycerate. Reaction R00024. No gene is listed for this step.
2. 3-Phospho-D-glycerate => 3-Phospho-D-glyceroyl phosphate. ATP + 3-Phospho-D-glycerate <=> ADP + 3-Phospho-D-glyceroyl phosphate (R01512, EC 2.7.2.3). Catalysed by phosphoglycerate kinase: LVJ94_13105.
3. 3-Phospho-D-glyceroyl phosphate => D-Glyceraldehyde 3-phosphate. D-Glyceraldehyde 3-phosphate + Orthophosphate + NAD+ <=> 3-Phospho-D-glyceroyl phosphate + NADH + H+ (R01061, EC 1.2.1.12). Catalysed by glyceraldehyde 3-phosphate dehydrogenase (phosphorylating): gap (LVJ94_02450), gap (LVJ94_13110).
4. D-Glyceraldehyde 3-phosphate <=> Glycerone phosphate (R01015, EC 5.3.1.1). Catalysed by triosephosphate isomerase (TIM): tpiA (LVJ94_13100).
5. D-Glyceraldehyde 3-phosphate + Glycerone phosphate => D-Fructose 1,6-bisphosphate. D-Fructose 1,6-bisphosphate <=> Glycerone phosphate + D-Glyceraldehyde 3-phosphate (R01068, EC 4.1.2.13). Catalysed by fructose-bisphosphate aldolase, class I: LVJ94_17905, LVJ94_46090.
6. D-Fructose 1,6-bisphosphate => D-Fructose 6-phosphate. D-Fructose 1,6-bisphosphate + H2O <=> D-Fructose 6-phosphate + Orthophosphate (R00762, EC 3.1.3.11). Catalysed by fructose-1,6-bisphosphatase I: fbp (LVJ94_46085).
7. D-Fructose 6-phosphate + D-Glyceraldehyde 3-phosphate <=> D-Erythrose 4-phosphate + D-Xylulose 5-phosphate (R01067, EC 2.2.1.1). Catalysed by transketolase: tkt (LVJ94_19035), LVJ94_25480, LVJ94_45250.
8. D-Erythrose 4-phosphate + Glycerone phosphate => Sedoheptulose 1,7-bisphosphate. Sedoheptulose 1,7-bisphosphate <=> Glycerone phosphate + D-Erythrose 4-phosphate (R01829, EC 4.1.2.13). Catalysed by fructose-bisphosphate aldolase, class I: LVJ94_17905, LVJ94_46090.
9. From the product of step 7: D-Erythrose 4-phosphate + D-Fructose 6-phosphate => Sedoheptulose 7-phosphate + D-Glyceraldehyde 3-phosphate. Sedoheptulose 7-phosphate + D-Glyceraldehyde 3-phosphate <=> D-Erythrose 4-phosphate + D-Fructose 6-phosphate (R08575, EC 2.2.1.2). Catalysed by transaldolase: fsa (LVJ94_42810), tal (LVJ94_45255), LVJ94_45740.
10. From the product of step 8: Sedoheptulose 1,7-bisphosphate => Sedoheptulose 7-phosphate. Reaction R01845. No gene is listed for this step.
11. Sedoheptulose 7-phosphate + D-Glyceraldehyde 3-phosphate <=> D-Ribose 5-phosphate + D-Xylulose 5-phosphate (R01641, EC 2.2.1.1). Catalysed by transketolase: tkt, LVJ94_25480, LVJ94_45250.
12. D-Ribose 5-phosphate <=> D-Ribulose 5-phosphate (R01056, EC 5.3.1.6). Catalysed by ribose 5-phosphate isomerase A: rpiA (LVJ94_41345); ribose 5-phosphate isomerase B: LVJ94_03980.
13. From the product of step 11: D-Xylulose 5-phosphate => D-Ribulose 5-phosphate. D-Ribulose 5-phosphate <=> D-Xylulose 5-phosphate (R01529, EC 5.1.3.1). Catalysed by ribulose-phosphate 3-epimerase: rpe (LVJ94_47285).
14. D-Ribulose 5-phosphate => D-Ribulose 1,5-bisphosphate. Reaction R01523. No gene is listed for this step.

Other genes on the map:
- rpiB (LVJ94_09825): (GenBank) ribose 5-phosphate isomerase
- rpiB (LVJ94_12740): (GenBank) ribose 5-phosphate isomerase

Modules complete in this genome:
- CAM (Crassulacean acid metabolism), dark (M00168)
- CAM (Crassulacean acid metabolism), light (M00169)
